L-methionine biosynthesis via de novo pathway in Paenibacillus antri

Class: Amino-acid biosynthesis. Proteins placed by automatic annotation (unreviewed entries).

Sub-pathway: L-homoserine from L-aspartate
Step 1 of 3: aspartate kinase (EC 2.7.2.4). Genes: FE782_06330 (A0A5R9GHU9), dapG (FE782_09770, A0A5R9GKL6)
  L-aspartate + ATP = 4-phospho-L-aspartate + ADP [RHEA:23776]
Step 3 of 3: homoserine dehydrogenase (EC 1.1.1.3). Genes: FE782_05530 (A0A5R9GJX7), FE782_04530 (A0A5R9GKL4)
  L-homoserine + NADP(+) = L-aspartate 4-semialdehyde + NADPH + H(+) [RHEA:15761]

Sub-pathway: L-methionine from L-homocysteine (MetE route)
Step 1 of 1: 5-methyltetrahydropteroyltriglutamate--homocysteine S-methyltransferase (EC 2.1.1.14). Genes: metE (FE782_28970, A0A5R9G195)
  5-methyltetrahydropteroyltri-L-glutamate + L-homocysteine = tetrahydropteroyltri-L-glutamate + L-methionine [RHEA:21196]

Sub-pathway: L-methionine from L-homocysteine (MetH route)
Step 1 of 1: methionine synthase (EC 2.1.1.13). Genes: metH (FE782_21000, A0A5R9GFF8)
  (6S)-5-methyl-5,6,7,8-tetrahydrofolate + L-homocysteine = (6S)-5,6,7,8-tetrahydrofolate + L-methionine [RHEA:11172]

Sub-pathway: O-acetyl-L-homoserine from L-homoserine
Step 1 of 1: homoserine O-acetyltransferase (EC 2.3.1.31). Genes: metA (FE782_15520, A0A5R9GIW9)
  L-homoserine + acetyl-CoA = O-acetyl-L-homoserine + CoA [RHEA:13701]
